Lipid IV(A) biosynthesis in Solidesulfovibrio aerotolerans

Class: Glycolipid biosynthesis. Proteins placed by automatic annotation (unreviewed entries).

Other members. Genes: GTA51_11625 (A0A7C9N144)
